Cell Envelope Biosynthesis in Thermus oshimai JL 2
Subsystem of EMBL GEMs Thermus oshimai JL 2, a genome-scale metabolic model of Thermus oshimai JL 2. It holds 103 reactions and 32 genes.
The model file names no subsystems; reactions are grouped by the subsystem or pathway that their identifiers have in BiGG, VMH, KEGG or MetaCyc, so a group may be only a fragment of its pathway.

- Acetoacetyl-ACP + H+ + NADPH ⇌ (3R)-3-Hydroxyacyl-[acyl-carrier protein] + NADP+ in the cytosol. 3-oxoacyl-[acyl-carrier-protein] reductase (n-C4:0) (EC 1.1.1.100), encoded by WP_015065429.1 or WP_016328692.1 or WP_016328927.1 or WP_016329583.1.
- (3R)-3-Hydroxyacyl-[acyl-carrier protein] → But-2-enoyl-[acyl-carrier protein] + H2O in the cytosol. 3-hydroxyacyl-[acyl-carrier-protein] dehydratase (n-C4:0) (EC 4.2.1.58), encoded by WP_016328465.1.
- But-2-enoyl-[acyl-carrier protein] + H+ + NADH → Butyryl-ACP (n-C4:0ACP) + NAD+ in the cytosol. Enoyl-[acyl-carrier-protein] reductase (NADH) (n-C4:0) (EC 2.3.1.-), encoded by WP_016328488.1 or WP_016329921.1.
- Butyryl-ACP (n-C4:0ACP) + H+ + Malonyl-[acyl-carrier protein] → 3-Oxohexanoyl-[acyl-carrier protein] + Acyl carrier protein + CO2 in the cytosol. 3-oxoacyl-[acyl-carrier-protein] synthase (n-C6:0) (EC 2.3.1.86), encoded by WP_016328925.1 or WP_016328929.1.
- 3-Oxohexanoyl-[acyl-carrier protein] + H+ + NADPH ⇌ (R)-3-Hydroxyhexanoyl-[acyl-carrier protein] + NADP+ in the cytosol. 3-oxoacyl-[acyl-carrier-protein] reductase (n-C6:0) (EC 2.3.1.86), encoded by WP_015065429.1 or WP_016328692.1 or WP_016328927.1 or WP_016329583.1.
- (R)-3-Hydroxyhexanoyl-[acyl-carrier protein] → H2O + Trans-Hex-2-enoyl-[acyl-carrier protein] in the cytosol. 3-hydroxyacyl-[acyl-carrier-protein] dehydratase (n-C6:0) (EC 4.2.1.59), encoded by WP_016328465.1.
- H+ + NADH + Trans-Hex-2-enoyl-[acyl-carrier protein] → Hexanoyl-ACP (n-C6:0ACP) + NAD+ in the cytosol. Enoyl-[acyl-carrier-protein] reductase (NADH) (n-C6:0) (EC 2.3.1.-), encoded by WP_016328488.1 or WP_016329921.1.
- H+ + Hexanoyl-ACP (n-C6:0ACP) + Malonyl-[acyl-carrier protein] → 3-Oxooctanoyl-[acyl-carrier protein] + Acyl carrier protein + CO2 in the cytosol. 3-oxoacyl-[acyl-carrier-protein] synthase (n-C8:0) (EC 2.3.1.86), encoded by WP_016328925.1 or WP_016328929.1.
- 3-Oxooctanoyl-[acyl-carrier protein] + H+ + NADPH ⇌ (R)-3-Hydroxyoctanoyl-[acyl-carrier protein] + NADP+ in the cytosol. 3-oxoacyl-[acyl-carrier-protein] reductase (n-C8:0) (EC 2.3.1.86), encoded by WP_015065429.1 or WP_016328692.1 or WP_016328927.1 or WP_016329583.1.
- (R)-3-Hydroxyoctanoyl-[acyl-carrier protein] → H2O + Trans-Oct-2-enoyl-[acyl-carrier protein] in the cytosol. 3-hydroxyacyl-[acyl-carrier-protein] dehydratase (n-C8:0) (EC 4.2.1.59), encoded by WP_016328465.1.
- H+ + NADH + Trans-Oct-2-enoyl-[acyl-carrier protein] → NAD+ + Octanoyl-ACP (n-C8:0ACP) in the cytosol. Enoyl-[acyl-carrier-protein] reductase (NADH) (n-C8:0) (EC 2.3.1.-), encoded by WP_016328488.1 or WP_016329921.1.
- H+ + Malonyl-[acyl-carrier protein] + Octanoyl-ACP (n-C8:0ACP) → 3-Oxodecanoyl-[acyl-carrier protein] + Acyl carrier protein + CO2 in the cytosol. 3-oxoacyl-[acyl-carrier-protein] synthase (n-C10:0) (EC 2.3.1.86), encoded by WP_016328925.1 or WP_016328929.1.
- 3-Oxodecanoyl-[acyl-carrier protein] + H+ + NADPH ⇌ (R)-3-Hydroxydecanoyl-[acyl-carrier protein] + NADP+ in the cytosol. 3-oxoacyl-[acyl-carrier-protein] reductase (n-C10:0) (EC 2.3.1.86), encoded by WP_015065429.1 or WP_016328692.1 or WP_016328927.1 or WP_016329583.1.
- (R)-3-Hydroxydecanoyl-[acyl-carrier protein] → H2O + Trans-Dec-2-enoyl-[acyl-carrier protein] in the cytosol. 3-hydroxyacyl-[acyl-carrier-protein] dehydratase (n-C10:0) (EC 4.2.1.59), encoded by WP_016328465.1.
- H+ + NADH + Trans-Dec-2-enoyl-[acyl-carrier protein] → Decanoyl-ACP (n-C10:0ACP) + NAD+ in the cytosol. Enoyl-[acyl-carrier-protein] reductase (NADH) (n-C10:0) (EC 2.3.1.-), encoded by WP_016328488.1 or WP_016329921.1.
- Decanoyl-ACP (n-C10:0ACP) + H+ + Malonyl-[acyl-carrier protein] → 3-Oxododecanoyl-[acyl-carrier protein] + Acyl carrier protein + CO2 in the cytosol. 3-oxoacyl-[acyl-carrier-protein] synthase (n-C12:0) (EC 2.3.1.86), encoded by WP_016328925.1 or WP_016328929.1.
- 3-Oxododecanoyl-[acyl-carrier protein] + H+ + NADPH ⇌ (R)-3-Hydroxydodecanoyl-[acyl-carrier protein] + NADP+ in the cytosol. 3-oxoacyl-[acyl-carrier-protein] reductase (n-C12:0) (EC 2.3.1.86), encoded by WP_015065429.1 or WP_016328692.1 or WP_016328927.1 or WP_016329583.1.
- (R)-3-Hydroxydodecanoyl-[acyl-carrier protein] → H2O + Trans-Dodec-2-enoyl-[acyl-carrier protein] in the cytosol. 3-hydroxyacyl-[acyl-carrier-protein] dehydratase (n-C12:0) (EC 4.2.1.59), encoded by WP_016328465.1.
- H+ + NADH + Trans-Dodec-2-enoyl-[acyl-carrier protein] → Dodecanoyl-ACP (n-C12:0ACP) + NAD+ in the cytosol. Enoyl-[acyl-carrier-protein] reductase (NADH) (n-C12:0) (EC 2.3.1.-), encoded by WP_016328488.1 or WP_016329921.1.
- Dodecanoyl-ACP (n-C12:0ACP) + H+ + Malonyl-[acyl-carrier protein] → 3-Oxotetradecanoyl-[acyl-carrier protein] + Acyl carrier protein + CO2 in the cytosol. 3-oxoacyl-[acyl-carrier-protein] synthase (n-C14:0) (EC 2.3.1.86), encoded by WP_016328925.1 or WP_016328929.1.
- 3-Oxotetradecanoyl-[acyl-carrier protein] + H+ + NADPH ⇌ (R)-3-Hydroxytetradecanoyl-[acyl-carrier protein] + NADP+ in the cytosol. 3-oxoacyl-[acyl-carrier-protein] reductase (n-C14:0) (EC 2.3.1.86), encoded by WP_015065429.1 or WP_016328692.1 or WP_016328927.1 or WP_016329583.1.
- (R)-3-Hydroxytetradecanoyl-[acyl-carrier protein] → H2O + Trans-Tetradec-2-enoyl-[acyl-carrier protein] in the cytosol. 3-hydroxyacyl-[acyl-carrier-protein] dehydratase (n-C14:0) (EC 4.2.1.59), encoded by WP_016328465.1.
- H+ + NADH + Trans-Tetradec-2-enoyl-[acyl-carrier protein] → Myristoyl-ACP (n-C14:0ACP) + NAD+ in the cytosol. Enoyl-[acyl-carrier-protein] reductase (NADH) (n-C14:0) (EC 2.3.1.-), encoded by WP_016328488.1 or WP_016329921.1.
- H+ + Malonyl-[acyl-carrier protein] + Myristoyl-ACP (n-C14:0ACP) → 3-Oxohexadecanoyl-[acyl-carrier protein] + Acyl carrier protein + CO2 in the cytosol. 3-oxoacyl-[acyl-carrier-protein] synthase (n-C16:0) (EC 2.3.1.86), encoded by WP_016328925.1 or WP_016328929.1.
- 3-Oxohexadecanoyl-[acyl-carrier protein] + H+ + NADPH ⇌ R-3-hydroxypalmitoyl-[acyl-carrier protein] + NADP+ in the cytosol. 3-oxoacyl-[acyl-carrier-protein] reductase (n-C16:0) (EC 2.3.1.86), encoded by WP_015065429.1 or WP_016328692.1 or WP_016328927.1 or WP_016329583.1.
- R-3-hydroxypalmitoyl-[acyl-carrier protein] → H2O + Trans-Hexadec-2-enoyl-[acyl-carrier protein] in the cytosol. 3-hydroxyacyl-[acyl-carrier-protein] dehydratase (n-C16:0) (EC 4.2.1.59), encoded by WP_016328465.1.
- H+ + NADH + Trans-Hexadec-2-enoyl-[acyl-carrier protein] → NAD+ + Palmitoyl-ACP (n-C16:0ACP) in the cytosol. Enoyl-[acyl-carrier-protein] reductase (NADH) (n-C16:0) (EC 1.3.1.9), encoded by WP_016328488.1 or WP_016329921.1.
- H+ + Malonyl-[acyl-carrier protein] + Palmitoyl-ACP (n-C16:0ACP) → 3-Oxooctadecanoyl-[acyl-carrier protein] + Acyl carrier protein + CO2 in the cytosol. 3-oxoacyl-[acyl-carrier-protein] synthase (n-C18:0) (EC 2.3.1.41), encoded by WP_016328925.1 or WP_016328929.1.
- 3-Oxooctadecanoyl-[acyl-carrier protein] + H+ + NADPH ⇌ (R)-3-Hydroxyoctadecanoyl-[acyl-carrier protein] + NADP+ in the cytosol. 3-oxoacyl-[acyl-carrier-protein] reductase (n-C18:0) (EC 1.1.1.100), encoded by WP_015065429.1 or WP_016328692.1 or WP_016328927.1 or WP_016329583.1.
- (R)-3-Hydroxyoctadecanoyl-[acyl-carrier protein] → H2O + Trans-octadec-2-enoyl-[acyl-carrier protein] in the cytosol. 3-hydroxyacyl-[acyl-carrier-protein] dehydratase (n-C18:0) (EC 4.2.1.61), encoded by WP_016328465.1.
- H+ + NADH + Trans-octadec-2-enoyl-[acyl-carrier protein] → NAD+ + Octadecanoyl-ACP (n-C18:0ACP) in the cytosol. Enoyl-[acyl-carrier-protein] reductase (NADH) (n-C18:0) (EC 1.3.1.9), encoded by WP_016328488.1 or WP_016329921.1.
- H+ + NADPH + Trans-octadec-2-enoyl-[acyl-carrier protein] → NADP+ + Octadecanoyl-ACP (n-C18:0ACP) in the cytosol. Enoyl-[acyl-carrier-protein] reductase (NADPH) (n-C18:0) (EC 1.3.1.10), encoded by WP_016328488.1.
- Acyl carrier protein + ATP + Tetradecanoate (n-C14:0) → AMP + Myristoyl-ACP (n-C14:0ACP) + Diphosphate in the cytosol. Acyl-[acyl-carrier-protein] synthetase (n-C14:0) (EC 6.2.1.20), no gene assigned.
- Acyl carrier protein + ATP + Hexadecanoate (n-C16:0) → AMP + Palmitoyl-ACP (n-C16:0ACP) + Diphosphate in the cytosol. Acyl-[acyl-carrier-protein] synthetase  (n-C16:0) (EC 6.2.1.20), no gene assigned.
- Acyl carrier protein + ATP + Hexadecenoate (n-C16:1) → AMP + Cis-hexadec-9-enoyl-[acyl-carrier protein] (n-C16:1) + Diphosphate in the cytosol. Acyl-[acyl-carrier-protein] synthetase  (n-C16:1), no gene assigned.
- H+ + Cis-hexadec-9-enoyl-[acyl-carrier protein] (n-C16:1) + Malonyl-[acyl-carrier protein] → 3-oxo-cis-vacc-11-enoyl-[acyl-carrier protein] + Acyl carrier protein + CO2 in the cytosol. 3-oxoacyl-[acyl-carrier-protein] synthase (n-C18:1) (EC 2.3.1.179), encoded by WP_016328925.1 or WP_016328929.1.
- 3-oxo-cis-vacc-11-enoyl-[acyl-carrier protein] + H+ + NADPH → (R)-3-hydroxy-cis-vacc-11-enoyl-[acyl-carrier protein] + NADP+ in the cytosol. 3-oxoacyl-[acyl-carrier-protein] reductase (n-C18:1) (EC 1.1.1.100), encoded by WP_015065429.1 or WP_016328692.1 or WP_016328927.1 or WP_016329583.1.
- (R)-3-hydroxy-cis-vacc-11-enoyl-[acyl-carrier protein] → H2O + Trans-3-cis-11-vacceoyl-[acyl-carrier protein] in the cytosol. 3-hydroxyacyl-[acyl-carrier-protein] dehydratase (n-C18:1) (EC 4.2.1.61), encoded by WP_016328465.1.
- H+ + NADH + Trans-3-cis-11-vacceoyl-[acyl-carrier protein] → NAD+ + Cis-octadec-11-enoyl-[acyl-carrier protein] (n-C18:1) in the cytosol. Enoyl-[acyl-carrier-protein] reductase (NADH) (n-C18:1) (EC 1.3.1.9), encoded by WP_016328488.1 or WP_016329921.1.
- H+ + NADPH + Trans-3-cis-11-vacceoyl-[acyl-carrier protein] → NADP+ + Cis-octadec-11-enoyl-[acyl-carrier protein] (n-C18:1) in the cytosol. Enoyl-[acyl-carrier-protein] reductase (NADPH) (n-C18:1) (EC 1.3.1.10), encoded by WP_016328488.1.
- Acyl carrier protein + ATP + Dodecanoate (n-C12:0) → AMP + Dodecanoyl-ACP (n-C12:0ACP) + Diphosphate in the cytosol. Acyl-[acyl-carrier-protein] synthetase  (n-C12:0) (EC 6.2.1.), no gene assigned.
- H+ + NADPH + Trans-Hexadec-2-enoyl-[acyl-carrier protein] → NADP+ + Palmitoyl-ACP (n-C16:0ACP) in the cytosol. Enoyl-[acyl-carrier-protein] reductase (NADPH) (n-C16:0) (EC 1.3.1.10), encoded by WP_016328488.1.
- H+ + NADPH + Trans-Tetradec-2-enoyl-[acyl-carrier protein] → Myristoyl-ACP (n-C14:0ACP) + NADP+ in the cytosol. Enoyl-[acyl-carrier-protein] reductase (NADPH) (n-C14:0) (EC 2.3.1.86), encoded by WP_016328488.1.
- H+ + NADPH + Trans-Dodec-2-enoyl-[acyl-carrier protein] → Dodecanoyl-ACP (n-C12:0ACP) + NADP+ in the cytosol. Enoyl-[acyl-carrier-protein] reductase (NADPH) (n-C12:0) (EC 2.3.1.86), encoded by WP_016328488.1.
- H+ + NADPH + Trans-Dec-2-enoyl-[acyl-carrier protein] → Decanoyl-ACP (n-C10:0ACP) + NADP+ in the cytosol. Enoyl-[acyl-carrier-protein] reductase (NADPH) (n-C10:0) (EC 2.3.1.86), encoded by WP_016328488.1.
- Trans-Dec-2-enoyl-[acyl-carrier protein] ⇌ Cis-dec-3-enoyl-[acyl-carrier protein] (n-C10:1) in the cytosol. Trans-2-decenoyl-ACP isomerase, no gene assigned.
- Cis-dec-3-enoyl-[acyl-carrier protein] (n-C10:1) + H+ + Malonyl-[acyl-carrier protein] → 3-oxo-cis-dodec-5-enoyl-[acyl-carrier protein] + Acyl carrier protein + CO2 in the cytosol. 3-oxoacyl-[acyl-carrier-protein] synthase (n-C12:1) (EC 2.3.1.41), encoded by WP_016328925.1 or WP_016328929.1.
- 3-oxo-cis-dodec-5-enoyl-[acyl-carrier protein] + H+ + NADPH → (R)-3-hydroxy-cis-dodec-5-enoyl-[acyl-carrier protein] + NADP+ in the cytosol. 3-oxoacyl-[acyl-carrier-protein] reductase (n-C12:1) (EC 1.1.1.100), encoded by WP_015065429.1 or WP_016328692.1 or WP_016328927.1 or WP_016329583.1.
- (R)-3-hydroxy-cis-dodec-5-enoyl-[acyl-carrier protein] → H2O + Trans-3-cis-5-dodecenoyl-[acyl-carrier protein] in the cytosol. 3-hydroxyacyl-[acyl-carrier-protein] dehydratase (n-C12:1) (EC 4.2.1.61), encoded by WP_016328465.1.
- H+ + NADH + Trans-3-cis-5-dodecenoyl-[acyl-carrier protein] → Cis-dodec-5-enoyl-[acyl-carrier protein] (n-C12:1) + NAD+ in the cytosol. Enoyl-[acyl-carrier-protein] reductase (NADH) (n-C12:1) (EC 1.3.1.9), encoded by WP_016328488.1 or WP_016329921.1.
- Cis-dodec-5-enoyl-[acyl-carrier protein] (n-C12:1) + H+ + Malonyl-[acyl-carrier protein] → 3-oxo-cis-myristol-7-eoyl-[acyl-carrier protein] + Acyl carrier protein + CO2 in the cytosol. 3-oxoacyl-[acyl-carrier-protein] synthase (n-C14:1) (EC 2.3.1.41), encoded by WP_016328925.1 or WP_016328929.1.
- 3-oxo-cis-myristol-7-eoyl-[acyl-carrier protein] + H+ + NADPH → (R)-3-hydroxy-cis-myristol-7-eoyl-[acyl-carrier protein] + NADP+ in the cytosol. 3-oxoacyl-[acyl-carrier-protein] reductase (n-C14:1) (EC 1.1.1.100), encoded by WP_015065429.1 or WP_016328692.1 or WP_016328927.1 or WP_016329583.1.
- (R)-3-hydroxy-cis-myristol-7-eoyl-[acyl-carrier protein] → H2O + Trans-3-cis-7-myristoleoyl-[acyl-carrier protein] in the cytosol. 3-hydroxyacyl-[acyl-carrier-protein] dehydratase (n-C14:1) (EC 4.2.1.61), encoded by WP_016328465.1.
- H+ + NADH + Trans-3-cis-7-myristoleoyl-[acyl-carrier protein] → NAD+ + Cis-tetradec-7-enoyl-[acyl-carrier protein] (n-C14:1) in the cytosol. Enoyl-[acyl-carrier-protein] reductase (NADH) (n-C14:1) (EC 1.3.1.9), encoded by WP_016328488.1 or WP_016329921.1.
- H+ + Malonyl-[acyl-carrier protein] + Cis-tetradec-7-enoyl-[acyl-carrier protein] (n-C14:1) → 3-oxo-cis-palm-9-eoyl-[acyl-carrier protein] + Acyl carrier protein + CO2 in the cytosol. 3-oxoacyl-[acyl-carrier-protein] synthase (n-C16:1) (EC 2.3.1.41), encoded by WP_016328925.1 or WP_016328929.1.
- 3-oxo-cis-palm-9-eoyl-[acyl-carrier protein] + H+ + NADPH → (R)-3-hydroxy-cis-palm-9-eoyl-[acyl-carrier protein] + NADP+ in the cytosol. 3-oxoacyl-[acyl-carrier-protein] reductase (n-C16:1) (EC 1.1.1.100), encoded by WP_015065429.1 or WP_016328692.1 or WP_016328927.1 or WP_016329583.1.
- (R)-3-hydroxy-cis-palm-9-eoyl-[acyl-carrier protein] → H2O + Trans-3-cis-9-palmitoleoyl-[acyl-carrier protein] in the cytosol. 3-hydroxyacyl-[acyl-carrier-protein] dehydratase (n-C16:1) (EC 4.2.1.61), encoded by WP_016328465.1.
- H+ + NADH + Trans-3-cis-9-palmitoleoyl-[acyl-carrier protein] → Cis-hexadec-9-enoyl-[acyl-carrier protein] (n-C16:1) + NAD+ in the cytosol. Enoyl-[acyl-carrier-protein] reductase (NADH) (n-C16:1) (EC 1.3.1.9), encoded by WP_016328488.1 or WP_016329921.1.
- H+ + NADPH + Trans-3-cis-9-palmitoleoyl-[acyl-carrier protein] → Cis-hexadec-9-enoyl-[acyl-carrier protein] (n-C16:1) + NADP+ in the cytosol. Enoyl-[acyl-carrier-protein] reductase (NADPH) (n-C16:1) (EC 1.3.1.10), encoded by WP_016328488.1.
- H+ + NADPH + Trans-3-cis-7-myristoleoyl-[acyl-carrier protein] → NADP+ + Cis-tetradec-7-enoyl-[acyl-carrier protein] (n-C14:1) in the cytosol. Enoyl-[acyl-carrier-protein] reductase (NADPH) (n-C14:1) (EC 1.3.1.10), encoded by WP_016328488.1.
- H+ + NADPH + Trans-3-cis-5-dodecenoyl-[acyl-carrier protein] → Cis-dodec-5-enoyl-[acyl-carrier protein] (n-C12:1) + NADP+ in the cytosol. Enoyl-[acyl-carrier-protein] reductase (NADPH) (n-C12:1) (EC 1.3.1.10), encoded by WP_016328488.1.
- H+ + NADPH + Trans-Oct-2-enoyl-[acyl-carrier protein] → NADP+ + Octanoyl-ACP (n-C8:0ACP) in the cytosol. Enoyl-[acyl-carrier-protein] reductase (NADPH) (n-C8:0) (EC 2.3.1.86), encoded by WP_016328488.1.
- H+ + NADPH + Trans-Hex-2-enoyl-[acyl-carrier protein] → Hexanoyl-ACP (n-C6:0ACP) + NADP+ in the cytosol. Enoyl-[acyl-carrier-protein] reductase (NADPH) (n-C6:0) (EC 2.3.1.86), encoded by WP_016328488.1.
- But-2-enoyl-[acyl-carrier protein] + H+ + NADPH → Butyryl-ACP (n-C4:0ACP) + NADP+ in the cytosol. Enoyl-[acyl-carrier-protein] reductase (NADPH) (n-C4:0) (EC 2.3.1.86), encoded by WP_016328488.1.
- 2 D-Alanine + ATP ⇌ ADP + D-Alanyl-D-alanine + H+ + Phosphate in the cytosol. D-alanine-D-alanine ligase (reversible) (EC 6.3.2.4), encoded by WP_016328914.1 or WP_016329365.1.
- D-Alanyl-D-alanine + ATP + UDP-N-acetylmuramoyl-L-alanyl-D-gamma-glutamyl-meso-2,6-diaminopimelate → ADP + H+ + Phosphate + UDP-N-acetylmuramoyl-L-alanyl-D-glutamyl-meso-2,6-diaminopimeloyl-D-alanyl-D-alanine in the cytosol. UDP-N-acetylmuramoyl-L-alanyl-D-glutamyl-meso-2,6-diaminopimeloyl-D-alanyl-D-alanine synthetase (EC 6.3.2.10), encoded by WP_041436173.1.
- Undecaprenyl phosphate + UDP-N-acetylmuramoyl-L-alanyl-D-glutamyl-meso-2,6-diaminopimeloyl-D-alanyl-D-alanine → Undecaprenyl-diphospho-N-acetylmuramoyl-L-alanyl-D-glutamyl-meso-2,6-diaminopimeloyl-D-alanyl-D-alanine + UMP in the cytosol. Phospho-N-acetylmuramoyl-pentapeptide-transferase (meso-2,6-diaminopimelate) (EC 2.7.8.13), encoded by WP_016329359.1.
- UDP-N-acetyl-D-glucosamine + Undecaprenyl-diphospho-N-acetylmuramoyl-L-alanyl-D-glutamyl-meso-2,6-diaminopimeloyl-D-alanyl-D-alanine → H+ + Undecaprenyl-diphospho-N-acetylmuramoyl-(N-acetylglucosamine)-L-ala-D-glu-meso-2,6-diaminopimeloyl-D-ala-D-ala + UDP in the cytosol. UDP-N-acetylglucosamine-N-acetylmuramyl-(pentapeptide)pyrophosphoryl-undecaprenol N-acetylglucosamine transferase (EC 2.4.1.227), encoded by WP_016329362.1.
- ATP [cytosol] + CoA [cytosol] + Decanoate (n-C10:0) [periplasm] + H+ [periplasm] → AMP [cytosol] + Decanoyl-CoA (n-C10:0CoA) [cytosol] + H+ [cytosol] + Diphosphate [cytosol]. Fatty-acid-CoA ligase (decanoate transport via vectoral Co-A coupling), encoded by WP_016329582.1.
- ATP [cytosol] + CoA [cytosol] + Dodecanoate (n-C12:0) [periplasm] + H+ [periplasm] → AMP [cytosol] + Dodecanoyl-CoA (n-C12:0CoA) [cytosol] + H+ [cytosol] + Diphosphate [cytosol]. Fatty-acid-CoA ligase (dodecanoate transport via vectoral Co-A coupling), encoded by WP_016329582.1.
- Dodecanoyl-CoA (n-C12:0CoA) + H2O → CoA + Dodecanoate (n-C12:0) + H+ in the cytosol. Fatty-acid-CoA thioesterase (dodecanoate) (EC 3.1.2.2), no gene assigned.
- ATP [cytosol] + CoA [cytosol] + H+ [periplasm] + Tetradecanoate (n-C14:0) [periplasm] → AMP [cytosol] + H+ [cytosol] + Diphosphate [cytosol] + Tetradecanoyl-CoA (n-C14:0CoA) [cytosol]. Fatty-acid-CoA ligase (tetradecanoate transport via vectoral Co-A coupling), encoded by WP_016329582.1.
- H2O + Tetradecanoyl-CoA (n-C14:0CoA) → CoA + H+ + Tetradecanoate (n-C14:0) in the cytosol. Fatty-acid-CoA thioesterase (tetradecanoate) (EC 3.1.2.2), encoded by WP_015065333.1.
- ATP [cytosol] + CoA [cytosol] + H+ [periplasm] + Tetradecenoate (n-C14:1) [periplasm] → AMP [cytosol] + H+ [cytosol] + Diphosphate [cytosol] + Tetradecenoyl-CoA (n-C14:1CoA) [cytosol]. Fatty-acid-CoA ligase (tetradecenoate transport via vectoral Co-A coupling), encoded by WP_016329582.1.
- H2O + Tetradecenoyl-CoA (n-C14:1CoA) → CoA + H+ + Tetradecenoate (n-C14:1) in the cytosol. Fatty-acid-CoA thioesterase (tetradecenoate), no gene assigned.
- ATP [cytosol] + CoA [cytosol] + H+ [periplasm] + Hexadecanoate (n-C16:0) [periplasm] → AMP [cytosol] + H+ [cytosol] + Palmitoyl-CoA (n-C16:0CoA) [cytosol] + Diphosphate [cytosol]. Fatty-acid-CoA ligase (hexadecanoate transport via vectoral Co-A coupling), encoded by WP_016329582.1.
- H2O + Palmitoyl-CoA (n-C16:0CoA) → CoA + H+ + Hexadecanoate (n-C16:0) in the cytosol. Fatty-acid-CoA thioesterase (hexadecanoate) (EC 3.1.2.22), encoded by WP_015065333.1.
- ATP [cytosol] + CoA [cytosol] + H+ [periplasm] + Hexadecenoate (n-C16:1) [periplasm] → AMP [cytosol] + H+ [cytosol] + Hexadecenoyl-CoA (n-C16:1CoA) [cytosol] + Diphosphate [cytosol]. Fatty-acid-CoA ligase (hexadecenoate transport via vectoral Co-A coupling), encoded by WP_016329582.1.
- H2O + Hexadecenoyl-CoA (n-C16:1CoA) → CoA + H+ + Hexadecenoate (n-C16:1) in the cytosol. Fatty-acid-CoA thioesterase (hexadecenoate), encoded by WP_015065333.1.
- ATP [cytosol] + CoA [cytosol] + H+ [periplasm] + Octadecanoate (n-C18:0) [periplasm] → AMP [cytosol] + H+ [cytosol] + Diphosphate [cytosol] + Stearoyl-CoA (n-C18:0CoA) [cytosol]. Fatty-acid-CoA ligase (octadecanoate transport via vectoral Co-A coupling), encoded by WP_016329582.1.
- ATP [cytosol] + CoA [cytosol] + H+ [periplasm] + Octadecenoate (n-C18:1) [periplasm] → AMP [cytosol] + H+ [cytosol] + Octadecenoyl-CoA (n-C18:1CoA) [cytosol] + Diphosphate [cytosol]. Fatty-acid-CoA ligase (octadecenoate transport via vectoral Co-A coupling), encoded by WP_016329582.1.
- ATP [cytosol] + CoA [cytosol] + H+ [periplasm] + Hexanoate (n-C6:0) [periplasm] → AMP [cytosol] + H+ [cytosol] + Hexanoyl-CoA (n-C6:0CoA) [cytosol] + Diphosphate [cytosol]. Fatty-acid-CoA ligase (hexanoate transport via vectoral Co-A coupling), encoded by WP_016329582.1.
- ATP [cytosol] + CoA [cytosol] + H+ [periplasm] + Octanoate (n-C8:0) [periplasm] → AMP [cytosol] + H+ [cytosol] + Octanoyl-CoA (n-C8:0CoA) [cytosol] + Diphosphate [cytosol]. Fatty-acid-CoA ligase (octanoate transport via vectoral Co-A coupling), encoded by WP_016329582.1.
- Acetyl-CoA + D-Glucosamine 1-phosphate → N-Acetyl-D-glucosamine 1-phosphate + CoA + H+ in the cytosol. Glucosamine-1-phosphate N-acetyltransferase (EC 2.3.1.157), encoded by WP_016329797.1.
- N-Acetyl-D-glucosamine 1-phosphate + H+ + UTP → Diphosphate + UDP-N-acetyl-D-glucosamine in the cytosol. UDP-N-acetylglucosamine diphosphorylase (EC 2.7.7.23), encoded by WP_016329797.1.
- Phosphoenolpyruvate + UDP-N-acetyl-D-glucosamine → Phosphate + UDP-N-acetyl-3-O-(1-carboxyvinyl)-D-glucosamine in the cytosol. UDP-N-acetylglucosamine 1-carboxyvinyltransferase (EC 2.5.1.7), encoded by WP_016328504.1.
- H+ + NADPH + UDP-N-acetyl-3-O-(1-carboxyvinyl)-D-glucosamine → NADP+ + UDP-N-acetylmuramate in the cytosol. UDP-N-acetylenolpyruvoylglucosamine reductase (EC 1.3.1.98), encoded by WP_016329364.1.
- L-Alanine + ATP + UDP-N-acetylmuramate → ADP + H+ + Phosphate + UDP-N-acetylmuramoyl-L-alanine in the cytosol. UDP-N-acetylmuramoyl-L-alanine synthetase (EC 6.3.2.8), encoded by WP_016329363.1.
- ATP + D-Glutamate + UDP-N-acetylmuramoyl-L-alanine → ADP + H+ + Phosphate + UDP-N-acetylmuramoyl-L-alanyl-D-glutamate in the cytosol. UDP-N-acetylmuramoyl-L-alanyl-D-glutamate synthetase (EC 6.3.2.9), encoded by WP_016329360.1.
- Meso-2,6-Diaminoheptanedioate + ATP + UDP-N-acetylmuramoyl-L-alanyl-D-glutamate → ADP + H+ + Phosphate + UDP-N-acetylmuramoyl-L-alanyl-D-gamma-glutamyl-meso-2,6-diaminopimelate in the cytosol. UDP-N-acetylmuramoyl-L-alanyl-D-glutamyl-meso-2,6-diaminopimelate synthetase (EC 6.3.2.13), encoded by WP_016329917.1.
- D-Glucose 1-phosphate + H+ + UTP → Diphosphate + UDPglucose in the cytosol. UTP-glucose-1-phosphate uridylyltransferase (irreversible) (EC 2.7.7.9), encoded by WP_041436579.1.
- H2O + 2 NAD+ + UDPglucose → 3 H+ + 2 NADH + UDP-D-glucuronate in the cytosol. UDPglucose 6-dehydrogenase (EC 1.1.1.22), encoded by WP_081593778.1.
- D-Fructose 6-phosphate + L-Glutamine → D-Glucosamine 6-phosphate + L-Glutamate in the cytosol. Glutamine-fructose-6-phosphate transaminase (EC 2.6.1.16), encoded by WP_016328453.1 or WP_016329844.1.
- D-Glucosamine 1-phosphate ⇌ D-Glucosamine 6-phosphate in the cytosol. Phosphoglucosamine mutase (EC 5.4.2.10), encoded by WP_016329141.1 or WP_016330329.1.
- D-Glutamate ⇌ L-Glutamate in the cytosol. Glutamate racemase (EC 5.1.1.3), encoded by WP_016328660.1.
- GDP + H+ + D-Mannose 1-phosphate → GDP-D-mannose + Phosphate in the cytosol. Mannose-1-phosphate guanylyltransferase (GDP) (EC 2.7.7.22), encoded by WP_016328731.1.
- GDP-D-mannose + H2O → GDP + H+ + D-Mannose in the cytosol. GDP-mannose mannosyl hydrolase, no gene assigned.
- 2 Undecaprenyl-diphospho-N-acetylmuramoyl-(N-acetylglucosamine)-L-ala-D-glu-meso-2,6-diaminopimeloyl-D-ala-D-ala → 2 H+ + Two linked disacharide pentapeptide murein units (uncrosslinked, middle of chain) + 2 Undecaprenyl diphosphate in the extracellular space. Murein polymerizing transglycosylase, encoded by WP_016329432.1.
- Two linked disacharide pentapeptide murein units (uncrosslinked, middle of chain) → D-Alanine + Two disacharide linked murein units, pentapeptide crosslinked tetrapeptide (A2pm->D-ala) (middle of chain) in the extracellular space. Murein crosslinking transpeptidase 1A:(A2pm->D-ala) (periplasm), encoded by WP_016329432.1.
- Two linked disacharide pentapeptide murein units (uncrosslinked, middle of chain) → D-Alanyl-D-alanine + Two disacharide linked murein units, pentapeptide corsslinked tripeptide (A2pm->A2pm) (middle of chain) in the extracellular space. Murein crosslinking transpeptidase 1B:(A2pm->A2pm) (periplasm), encoded by WP_016329432.1.
- Two linked disacharide pentapeptide murein units (uncrosslinked, middle of chain) + Undecaprenyl-diphospho-N-acetylmuramoyl-(N-acetylglucosamine)-L-ala-D-glu-meso-2,6-diaminopimeloyl-D-ala-D-ala → H+ + Three linked disacharide pentapeptide murein units (uncrosslinked, middle of chain) + Undecaprenyl diphosphate in the extracellular space. Murein polymerizing transglycosylase 2 (three linked units), encoded by WP_016329432.1.
- Three linked disacharide pentapeptide murein units (uncrosslinked, middle of chain) → 2 D-Alanine + Three disacharide linked murein units (pentapeptide crosslinked tetrapeptide (A2pm->D-ala) tetrapeptide corsslinked tetrapeptide (A2pm->D-ala)) (middle of chain) in the extracellular space. Murein crosslinking transpeptidase 1A:(A2pm->D-ala) (periplasm), encoded by WP_016329432.1.
- H2O + Undecaprenyl diphosphate → H+ + Phosphate + Undecaprenyl phosphate in the cytosol. Undecaprenyl-diphosphatase, encoded by WP_016330246.1.